Pentose phosphate pathway - Candidatus Nitrospira neomarina
KEGG pathway nneo00030
Organism: Candidatus Nitrospira neomarina (Prokaryotes > Bacteria > Nitrospirota > Nitrospira)
The steps and any description are KEGG's general ones. This genome's genes are matched to them by orthology.
Class: Metabolism > Carbohydrate metabolism

The pentose phosphate pathway is a process of glucose turnover that produces NADPH as reducing equivalents and pentoses as essential parts of nucleotides. There are two different phases in the pathway. One is irreversible oxidative phase in which glucose-6P is converted to ribulose-5P by oxidative decarboxylation, and NADPH is generated. The other is reversible non-oxidative phase in which phosphorylated sugars are interconverted to generate xylulose-5P, ribulose-5P, and ribose-5P. Phosphoribosyl pyrophosphate (PRPP) formed from ribose-5P is an activated compound used in the biosynthesis of histidine and purine/pyrimidine nucleotides. This pathway map also shows the Entner-Doudoroff pathway where 6-P-gluconate is dehydrated and then cleaved into pyruvate and glyceraldehyde-3P.

## Pentose phosphate pathway (Pentose phosphate cycle) (module M00004, complete in this genome)
Step 1: beta-D-Glucose 6-phosphate => D-Glucono-1,5-lactone 6-phosphate. beta-D-Glucose 6-phosphate + NADP+ <=> D-Glucono-1,5-lactone 6-phosphate + NADPH + H+ (R02736, EC 1.1.1.363, 1.1.1.49). Catalysed by glucose-6-phosphate 1-dehydrogenase: PQG83_02585, zwf (PQG83_05335), zwf (PQG83_07695), zwf (PQG83_19630). Alternatively: beta-D-Glucose 6-phosphate + NAD+ <=> D-Glucono-1,5-lactone 6-phosphate + NADH + H+ (R10907, EC 1.1.1.363). Catalysed by glucose-6-phosphate 1-dehydrogenase: PQG83_02585, zwf.
Step 2: D-Glucono-1,5-lactone 6-phosphate => 6-Phospho-D-gluconate. D-Glucono-1,5-lactone 6-phosphate + H2O <=> 6-Phospho-D-gluconate (R02035, EC 3.1.1.31). Catalysed by 6-phosphogluconolactonase: pgl (PQG83_12855).
Step 3: 6-Phospho-D-gluconate => D-Ribulose 5-phosphate. 6-Phospho-D-gluconate + NADP+ <=> D-Ribulose 5-phosphate + CO2 + NADPH + H+ (R01528, EC 1.1.1.44). Catalysed by 6-phosphogluconate dehydrogenase: gnd (PQG83_04080), gnd (PQG83_19635). Alternatively: 6-Phospho-D-gluconate + NAD+ <=> D-Ribulose 5-phosphate + CO2 + NADH + H+ (R10221, EC 1.1.1.343). Catalysed by 6-phosphogluconate dehydrogenase: gnd.
Step 4: D-Ribulose 5-phosphate <=> D-Xylulose 5-phosphate (R01529, EC 5.1.3.1). Catalysed by ribulose-phosphate 3-epimerase: rpe (PQG83_15725).
Step 5: From the product of step 3: D-Ribulose 5-phosphate <=> D-Ribose 5-phosphate. D-Ribose 5-phosphate <=> D-Ribulose 5-phosphate (R01056, EC 5.3.1.6). Catalysed by ribose 5-phosphate isomerase A: rpiA (PQG83_17185); ribose 5-phosphate isomerase B: PQG83_01885.
Step 6: D-Ribose 5-phosphate + D-Xylulose 5-phosphate <=> Sedoheptulose 7-phosphate + D-Glyceraldehyde 3-phosphate. Sedoheptulose 7-phosphate + D-Glyceraldehyde 3-phosphate <=> D-Ribose 5-phosphate + D-Xylulose 5-phosphate (R01641, EC 2.2.1.1). Catalysed by transketolase: PQG83_03495, PQG83_03500, PQG83_03780, tkt (PQG83_04085), tkt (PQG83_19620).
Step 7: Sedoheptulose 7-phosphate + D-Glyceraldehyde 3-phosphate <=> D-Erythrose 4-phosphate + D-Fructose 6-phosphate (R08575, EC 2.2.1.2). Catalysed by transaldolase: PQG83_05895, PQG83_12670, fsa (PQG83_12865); transaldolase / glucose-6-phosphate isomerase: PQG83_19625.
Step 8: D-Erythrose 4-phosphate + D-Xylulose 5-phosphate <=> D-Fructose 6-phosphate + D-Glyceraldehyde 3-phosphate. D-Fructose 6-phosphate + D-Glyceraldehyde 3-phosphate <=> D-Erythrose 4-phosphate + D-Xylulose 5-phosphate (R01067, EC 2.2.1.1). Catalysed by transketolase: PQG83_03495, PQG83_03500, PQG83_03780, tkt.
Step 9: D-Fructose 6-phosphate <=> alpha-D-Glucose 6-phosphate. alpha-D-Glucose 6-phosphate <=> D-Fructose 6-phosphate (R13199, EC 5.3.1.9). Catalysed by glucose-6-phosphate isomerase: pgi (PQG83_04005); transaldolase / glucose-6-phosphate isomerase: PQG83_19625.
Step 10: alpha-D-Glucose 6-phosphate <=> beta-D-Glucose 6-phosphate (R02739, EC 5.3.1.9). Catalysed by glucose-6-phosphate isomerase: pgi; transaldolase / glucose-6-phosphate isomerase: PQG83_19625.

## Further reactions
- D-Fructose 6-phosphate => D-Fructose 1,6-bisphosphate. ATP + D-Fructose 6-phosphate <=> ADP + D-Fructose 1,6-bisphosphate (R00756, EC 2.7.1.11). Catalysed by ATP-dependent phosphofructokinase / diphosphate-dependent phosphofructokinase: pfp (PQG83_00055).
- D-Fructose 1,6-bisphosphate <=> D-Glyceraldehyde 3-phosphate. D-Fructose 1,6-bisphosphate <=> Glycerone phosphate + D-Glyceraldehyde 3-phosphate (R01068, EC 4.1.2.13). Catalysed by fructose 1,6-bisphosphate aldolase/phosphatase: fbp (PQG83_00615); fructose-bisphosphate aldolase, class I: PQG83_03865.
- D-Ribose 5-phosphate <=> 5-Phospho-alpha-D-ribose 1-diphosphate. ATP + D-Ribose 5-phosphate <=> AMP + 5-Phospho-alpha-D-ribose 1-diphosphate (R01049, EC 2.7.6.1). Catalysed by ribose-phosphate pyrophosphokinase: PQG83_17875.
- D-Xylulose 5-phosphate => D-Glyceraldehyde 3-phosphate. D-Xylulose 5-phosphate + Orthophosphate <=> Acetyl phosphate + D-Glyceraldehyde 3-phosphate + H2O (R01621, EC 4.1.2.9). Catalysed by xylulose-5-phosphate/fructose-6-phosphate phosphoketolase: PQG83_00445.
- D-Fructose 6-phosphate <=> D-Fructose 1,6-bisphosphate. Diphosphate + D-Fructose 6-phosphate <=> Orthophosphate + D-Fructose 1,6-bisphosphate (R00764, EC 2.7.1.90). Catalysed by ATP-dependent phosphofructokinase / diphosphate-dependent phosphofructokinase: pfp.
- D-Fructose 1,6-bisphosphate => D-Fructose 6-phosphate. D-Fructose 1,6-bisphosphate + H2O <=> D-Fructose 6-phosphate + Orthophosphate (R00762, EC 3.1.3.11). Catalysed by fructose 1,6-bisphosphate aldolase/phosphatase: fbp; fructose-1,6-bisphosphatase I: fbp (PQG83_03840).
- alpha-D-Glucose 6-phosphate <=> beta-D-Fructose 6-phosphate (R02740, EC 5.3.1.9). Catalysed by glucose-6-phosphate isomerase: pgi; transaldolase / glucose-6-phosphate isomerase: PQG83_19625.
- D-Gluconic acid => 6-Phospho-D-gluconate. ATP + D-Gluconic acid <=> ADP + 6-Phospho-D-gluconate (R01737, EC 2.7.1.12). Catalysed by gluconokinase: PQG83_10510.
- D-Glycerate => 2-Phospho-D-glycerate. D-Glycerate + ATP <=> 2-Phospho-D-glycerate + ADP (R08572, EC 2.7.1.165). Catalysed by glycerate 2-kinase: PQG83_12880.
- D-Glucono-1,5-lactone => D-Gluconic acid. D-Glucono-1,5-lactone + H2O <=> D-Gluconic acid (R01519, EC 3.1.1.17). Catalysed by gluconolactonase: PQG83_10380, PQG83_10385.
- D-Ribose <=> D-Ribose 5-phosphate. ATP + D-Ribose <=> ADP + D-Ribose 5-phosphate (R01051, EC 2.7.1.15). Catalysed by ribokinase: PQG83_02500.
- alpha-D-Ribose 1-phosphate <=> D-Ribose 5-phosphate (R01057, EC 5.4.2.2). Catalysed by phosphoglucomutase: pgm (PQG83_08035); phosphomannomutase / phosphoglucomutase: PQG83_03835.
- 2-Deoxy-D-ribose 5-phosphate <=> D-Glyceraldehyde 3-phosphate. 2-Deoxy-D-ribose 5-phosphate <=> D-Glyceraldehyde 3-phosphate + Acetaldehyde (R01066, EC 4.1.2.4). Catalysed by deoxyribose-phosphate aldolase: deoC (PQG83_07160).
- Deoxyribose <=> 2-Deoxy-D-ribose 5-phosphate. 2-Deoxy-D-ribose 5-phosphate + ADP <=> Deoxyribose + ATP (R02750, EC 2.7.1.15). Catalysed by ribokinase: PQG83_02500.

## Other genes on the map
- PQG83_10315: glucose 1-dehydrogenase [K22969; EC 1.1.1.47]

## Compounds on the reference map, across all species
Pyruvate; D-Glucose; D-Fructose 6-phosphate; D-Ribose 5-phosphate; D-Glyceraldehyde 3-phosphate; 5-Phospho-alpha-D-ribose 1-diphosphate; D-Ribose; 3-Phospho-D-glycerate; D-Glucono-1,5-lactone; D-Ribulose 5-phosphate; 2-Dehydro-3-deoxy-D-gluconate; beta-D-Glucose; D-Xylulose 5-phosphate; D-Gluconic acid; D-Glycerate; D-Erythrose 4-phosphate; 6-Phospho-D-gluconate; D-Fructose 1,6-bisphosphate; D-Glyceraldehyde; alpha-D-Ribose 1-phosphate; 2-Phospho-D-glycerate; alpha-D-Glucose 6-phosphate; 2-Deoxy-D-ribose 1-phosphate; 2-Deoxy-D-ribose 5-phosphate; D-Ribose 1,5-bisphosphate; beta-D-Glucose 6-phosphate; D-Ribulose 1,5-bisphosphate; 6-Phospho-2-dehydro-D-gluconate; D-Glucono-1,5-lactone 6-phosphate; Deoxyribose; Sedoheptulose; 2-Amino-2-deoxy-D-gluconate; 2-Dehydro-3-deoxy-6-phospho-D-gluconate; Sedoheptulose 7-phosphate; D-arabino-Hex-3-ulose 6-phosphate; 2-Keto-D-gluconic acid; D-Glucosaminate-6-phosphate

## Modules complete in this genome
- Pentose phosphate pathway (Pentose phosphate cycle) (M00004)
- PRPP biosynthesis, ribose-5P => PRPP (M00005)
- Pentose phosphate pathway, oxidative phase, glucose-6P => ribulose-5P (M00006)
- Pentose phosphate pathway, non-oxidative phase, fructose-6P => ribose-5P (M00007)

## Related pathways
- Glycolysis / Gluconeogenesis; Pentose and glucuronate interconversions; Galactose metabolism; Purine metabolism; Pyrimidine metabolism; Histidine metabolism; Glyoxylate and dicarboxylate metabolism; Vitamin B6 metabolism
